A KEGG organism pathway
Organism: Burkholderia glumae BGR1 (Prokaryotes > Bacteria > Betaproteobacteria > Burkholderia)
Projected from a reference pathway through KEGG orthologs, so not all of it need apply to this organism.

Reactions:
* Benzaldehyde => Benzoate. Benzaldehyde + NAD+ + H2O <=> Benzoate + NADH + H+ (R01419, EC 1.2.1.28). Catalysed by benzaldehyde dehydrogenase (NAD): bglu_2g06570.
* 3-Hydroxybenzaldehyde => 3-Hydroxybenzoate. 3-Hydroxybenzaldehyde + NAD+ + H2O <=> 3-Hydroxybenzoate + NADH + H+ (R07667, EC 1.2.1.28). Catalysed by benzaldehyde dehydrogenase (NAD): bglu_2g06570.
* 4-Hydroxybenzaldehyde => 4-Hydroxybenzoate. 4-Hydroxybenzaldehyde + NAD+ + H2O <=> 4-Hydroxybenzoate + NADH + H+ (R01293, EC 1.2.1.28). Catalysed by benzaldehyde dehydrogenase (NAD): bglu_2g06570.
* 4-Methylcatechol => 3-Methyl-cis,cis-hexadienedioate. 4-Methylcatechol + Oxygen <=> 3-Methyl-cis,cis-hexadienedioate (R05299, EC 1.13.11.1). Catalysed by catechol 1,2-dioxygenase: bglu_2g07160.
* 3-Methyl-cis,cis-hexadienedioate => 4-Methylmuconolactone. 4-Methylmuconolactone <=> 3-Methyl-cis,cis-hexadienedioate (R05300, EC 5.5.1.1). Catalysed by muconate cycloisomerase: bglu_2g07140.
* 3-Methyl-cis,cis-hexadienedioate <=> 3-Methylmuconolactone (R09229, EC 5.5.1.1). Catalysed by muconate cycloisomerase: bglu_2g07140.
* 3-Chloro-2-methyldienelactone => 3-Chloro-2-methylmaleylacetate. 3-Chloro-2-methyldienelactone + H2O <=> 3-Chloro-2-methylmaleylacetate (R09220, EC 3.1.1.45). Catalysed by carboxymethylenebutenolidase: bglu_2g15990.
* 2-Chloro-5-methyl-cis-dienelactone => 2-Chloro-5-methylmaleylacetate. 2-Chloro-5-methyl-cis-dienelactone + H2O <=> 2-Chloro-5-methylmaleylacetate (R09222, EC 3.1.1.45). Catalysed by carboxymethylenebutenolidase: bglu_2g15990.

The pathway described above: Toluene degradation - Burkholderia glumae BGR1
KEGG pathway bgl00623
Class: Metabolism > Xenobiotics biodegradation and metabolism
